# Pathways in cancer - Sarcophilus harrisii (Tasmanian devil) (part 1 of 2)
KEGG pathway shr05200
Organism: Sarcophilus harrisii (Tasmanian devil) (Eukaryotes > Animals > Mammals > other Metatheria)
Derived from the reference map by orthology, which does not show that the pathway is active here.
Class: Human Diseases > Cancer: overview

Interactions and regulation (reference wiring, genes placed by orthology)
- Testosterone activates AR.
- Dihydrotestosterone activates AR.
- The complex of AR + HSP90AB1/HSP90AA1/HSP90B1 activates AR.
- Progesterone/Flutamide/Estradiol-17beta activates AR.
- Cholesterol binds SHH.
- SHH inhibits PTCH1.
- PTCH1 inhibits SMO.
- SMO activates SUFU.
- SUFU has lost its interaction with GLI1/GLI2/GLI3.
- GLI1/GLI2/GLI3 induces expression of BMP2/BMP4, GLI1, WNT1 group (WNT1, WNT2, WNT2B, WNT3A, WNT3, WNT4, WNT5A, WNT5B, WNT6, WNT7B, WNT7A, WNT8A, WNT8B, WNT9A, WNT9B, WNT10A, WNT10B, WNT11, WNT16), HHIP and PTCH1/PTCH2.
- JAG1/JAG2 activates NOTCH1/NOTCH2/NOTCH3.
- NOTCH1/NOTCH2/NOTCH3 induces expression of ERBB2, HES1 group (HES1, HES4, 100933566 [HES5], 100933821 [HES5]), HEYL/HEY2/HEY1 and FLT4.
- DLL1/DLL4 activates NOTCH1/NOTCH2/NOTCH3.
- Fumarate inhibits EGLN3/EGLN1/EGLN2.
- EGLN3/EGLN1/EGLN2 has lost its interaction with HIF1A/EPAS1.
- HIF1A/EPAS1 induces expression of SLC2A1, VEGFA group (VEGFA, VEGFB, PGF, VEGFD, VEGFC), PDGFB, TGFB1/TGFB2/TGFB3 and TGFA.
- HIF1A/EPAS1 binds ARNT/ARNT2 and EP300/CREBBP.
- The complex of ELOB + ELOC + VHL + CUL2 + RBX1 has lost its interaction with HIF1A/EPAS1.
- Acrolein inhibits KEAP1.
- KEAP1 inhibits NFE2L2.
- NFE2L2 induces expression of HMOX1, NQO1, MGST1 group (MGST1, GSTA1, MGST2, GSTT2B, MGST3, GSTO1, GSTP1, 100913363 [GST], 100926310 [GST], 100926836 [GST], 100927091 [GST], 100927430 [GST], 100927692 [GST], 100927944 [GST]) and TXNRD1/TXNRD3/TXNRD2.
- 4-Hydroxynonenal inhibits KEAP1.
- Superoxide inhibits KEAP1.
- Hydrogen peroxide inhibits KEAP1.
- Hydroperoxyl radical inhibits KEAP1.
- Hydroxyl radical inhibits KEAP1.
- FASLG activates FAS.
- FAS activates FADD.
- FADD activates CASP8.
- CASP8 activates BID.
- BID acts indirectly on 100919671 [CYC]/111721251 [CYC].
- 100919671 [CYC]/111721251 [CYC] activates CASP9.
- 100919671 [CYC]/111721251 [CYC] binds APAF1.
- CASP9 activates CASP3/CASP7/100922757 [CASP3].
- TGFB1/TGFB2/TGFB3 activates the complex of TGFBR1 + TGFBR2.
- The complex of TGFBR1 + TGFBR2 has lost its interaction with SMAD2/SMAD3.
- SMAD2/SMAD3 binds SMAD4.
- CASP3/100922757 [CASP3] activates DCC.
- DCC has lost its interaction with the complex of CASP9 + APPL1.
- The complex of CASP9 + APPL1 has lost its interaction with CASP3/100922757 [CASP3].
- KIF7 binds SUFU.
- Nitric oxide inhibits KEAP1.
- BCL2L1 inhibits BAK1.
- BAK1 activates 100919671 [CYC]/111721251 [CYC].
- BAD inhibits BCL2.
- BBC3 inhibits BCL2.
- BCL2L11 inhibits BCL2.
- MECOM activates the complex of CTBP1/CTBP2 + HDAC1/HDAC2.
- WNT1 group activates the complex of FZD1 group (FZD1, FZD7, FZD2, FZD3, FZD4, FZD5, FZD8, FZD6, FZD10) + LRP5/LRP6.
- The complex of FZD1 group + LRP5/LRP6 activates DVL2/DVL3/DVL1.
- DVL2/DVL3/DVL1 inhibits GSK3B.
- GSK3B has lost its interaction with CTNNB1.
- CTNNB1 activates TCF7 group (TCF7, TCF7L1, TCF7L2, LEF1).
- TCF7 group induces expression of BIRC5, MYC and CCND1.
- F2 activates F2R group (F2R, F2RL3, LPAR1, LPAR2, LPAR3, LPAR4, LPAR5, LPAR6, AGTR1, 100932534 [LPAR1]) and CXCR4.
- AGT activates F2R group and CXCR4.
- 105749059 [FRAT1]/100930993 [FRAT2] binds DVL2/DVL3/DVL1.
- RUNX1/MECOM activates the complex of CTBP1/CTBP2 + HDAC1/HDAC2.
- Prostaglandin E2 activates PTGER1/PTGER3/PTGER4.
- CXCL12 activates CXCR4.
- 1-Acyl-sn-glycerol 3-phosphate activates F2R group and CXCR4.
- MDM2/100920321 [MDM2] inhibits TP53.
- TP53 has lost its interaction with CDKN1A, GADD45B/GADD45G/GADD45A, BAK1, POLK and DDB2.
- CDKN1A inhibits the complex of CCND1/CCND2/CCND3 + CDK4/CDK6.
- The complex of CCND1/CCND2/CCND3 + CDK4/CDK6 phosphorylates RB1.
- RB1 dissociates from E2F1/E2F2/E2F3.
- COL4A3 group (COL4A3, COL4A4, COL4A2, COL4A1, COL4A5, LAMA2, LAMA1, LAMA5, LAMA3, LAMA4, LAMB1, LAMB3, LAMB4, LAMC1, LAMC2, LAMC3, FN1, 100931469 [LAMB2], 111719421 [LAMB2]) activates the complex of ITGB1 + ITGA2 group (ITGA2, ITGA2B, ITGA3, ITGA6, ITGAV).
- The complex of ITGB1 + ITGA2 group activates PTK2.
- PTK2 activates PIK3CB group (PIK3CB, PIK3CA, PIK3CD, PIK3R1, PIK3R2, PIK3R3).
- PIK3CB group activates Phosphatidylinositol-3,4,5-trisphosphate.
- Phosphatidylinositol-3,4,5-trisphosphate activates AKT3/AKT1/AKT2.
- AKT3/AKT1/AKT2 inhibits GSK3B, CASP9, BAD, FOXO1, CDKN1B and CDKN1A by phosphorylation.
- AKT3/AKT1/AKT2 activates CHUK/IKBKB/IKBKG, MTOR and MDM2/100920321 [MDM2] by phosphorylation.
- CHUK/IKBKB/IKBKG phosphorylates NFKBIA.
- NFKBIA dissociates from NFKB1/NFKB2/RELA.
- NFKB1/NFKB2/RELA induces expression of PTGS2, NOS2, BCL2, XIAP group (XIAP, BIRC7, 100914028 [BIRC2_3], 100933131 [BIRC2_3]), BCL2L1, TRAF1 group (TRAF1, TRAF2, TRAF3, TRAF4, TRAF5, TRAF6) and CCND1.
- MTOR activates RPS6KB1/RPS6KB2 by phosphorylation.
- BAD inhibits BCL2L1.
- F2 activates BDKRB1 group (BDKRB1, BDKRB2, EDNRA, EDNRB).
- BDKRB1 group activates GNAQ/GNA11.
- GNAQ/GNA11 activates PLCB3 group (PLCB3, PLCB2, PLCB4, PLCB1).
- PLCB3 group activates D-myo-Inositol 1,4,5-trisphosphate, Diacylglycerol and Calcium cation.
- Calcium cation activates RASGRP1 group (RASGRP1, RASGRP2, RASGRP3, RASGRP4).
- RASGRP1 group activates KRAS group (KRAS, HRAS, NRAS, 100927252 [KRAS], 100929426 [KRAS], 100929168 [HRAS]).
- KRAS group activates ARAF/BRAF/RAF1, PIK3CB group, RASSF1 and RALGDS.
- ARAF/BRAF/RAF1 activates MAP2K1/MAP2K2 by phosphorylation.
- MAP2K1/MAP2K2 activates MAPK1/MAPK3 by phosphorylation.
- MAPK1/MAPK3 activates JUN, FOS, MYC, ETS1 and RPS6KA5 by phosphorylation.
- MYC induces expression of VEGFA group, CXCL8, MMP1/MMP2/MMP9, CCND1 and CDK4.
- FOS induces expression of VEGFA group, CXCL8, MMP1/MMP2/MMP9, CCND1 and CDK4.
- JUN induces expression of VEGFA group, CXCL8, MMP1/MMP2/MMP9, CCND1 and CDK4.
- RPS6KA5 induces expression of MYC.
- ETS1 induces expression of VEGFA group, MMP1/MMP2/MMP9, CXCL8, CCND1 and CDK4.
- RASSF1 has lost its interaction with STK4 and CCND1.
- RALGDS activates RALA/RALB and RAC1 group (RAC1, RAC2, RAC3, RHOA).
- RAC1 group acts indirectly on MAPK9/MAPK10/MAPK8.
- RALA/RALB activates RALBP1 and PLD2/PLD1.
- PLD2/PLD1 activates Phosphatidate.
- RALBP1 inhibits CDC42 group (CDC42, RAC1, RAC2, RAC3).
- Diacylglycerol activates PRKCA/PRKCB/PRKCG and RASGRP1 group.
- KNG1 activates BDKRB1 group.
- EDN1 activates BDKRB1 group.
- BCR/ABL1 activates STAT5B/100920045 [STAT5A] and GRB2.
- BCR/ABL1 activates the complex of CRKL/CRK + CBL by phosphorylation.
- The complex of CRKL/CRK + CBL activates PIK3CB group.
- STAT5B/100920045 [STAT5A] induces expression of BCL2L1 and PIM1/PIM2.
- GRB2 activates SOS1/SOS2.
- SOS1/SOS2 activates KRAS group.
- PTEN has lost its interaction with Phosphatidylinositol-3,4,5-trisphosphate.
- NKX3-1 has lost its interaction with AKT3/AKT1/AKT2.
- TERT activates DNA.
- The complex of MYC + MAX inhibits ZBTB17.
- The complex of MYC + MAX induces expression of CKS1B/100915745 [CKS1].
- CKS1B/100915745 [CKS1] activates the complex of SKP2 + SKP1/CUL1/RBX1.
- The complex of SKP2 + SKP1/CUL1/RBX1 inhibits CDKN1B.
- CDKN1B inhibits the complex of CDK2 + CCNE1/CCNE2.
- The complex of CDK2 + CCNE1/CCNE2 phosphorylates RB1.
- AGT activates BDKRB1 group.
- IL4 group (IL4, IL5, IL6, IL7, IL12A, IL12B, IL13, IL15, IL23A, EPO, IFNG, 100935068 [IL2], 100914703 [IFNA], 100914965 [IFNA], 100920968 [IFNA], 116420987 [IFNA], 116420989 [IFNA]) activates IL2RA group (IL2RA, IL2RB, IL2RG, IL3RA, IL4R, CSF2RB, IL5RA, IL6R, IL6ST, IL7R, IL12RB1, IL12RB2, IL13RA1, IL15RA, IL23R, EPOR, IFNAR1, IFNAR2, IFNGR1, IFNGR2, 105749995 [IL3RA]).
- IL2RA group activates JAK1/JAK2/JAK3.
- JAK1/JAK2/JAK3 activates STAT3, STAT1, STAT5B/100920045 [STAT5A] and STAT2/STAT4/STAT6 by phosphorylation.
- STAT3 induces expression of VEGFA group.
- STAT1 induces expression of VEGFA group.
- TGFA activates EGFR.
- EGFR activates PIK3CB group, JAK1/JAK2/JAK3 and PLCG1/PLCG2.
- PLCG1/PLCG2 activates Diacylglycerol and Calcium cation.
- PRKCA/PRKCB/PRKCG activates ARAF/BRAF/RAF1 and ELK1.
- PRKCA/PRKCB/PRKCG acts indirectly on KRAS group.
- Calcium cation activates PRKCA/PRKCB/PRKCG and CALM2 group (CALM2, CALML4, CALM1, CALM3, 105750699 [CALM], 116419081 [CALM], 116423459 [CALM], 116423460 [CALM]).
- CALM2 group activates CAMK2D group (CAMK2D, CAMK2G, CAMK2B, CAMK2A).
- CAMK2D group indirectly activates KRAS group.
- PDGFA/PDGFB/116422035 [PDGFA] activates PDGFRA/PDGFRB.
- PDGFRA/PDGFRB activates PLCG1/PLCG2, GRB2 and PIK3CB group.
- IGF1/IGF2 activates IGF1R.
- IGF1R activates PLCG1/PLCG2, GRB2 and PIK3CB group.
- KITLG activates KIT.
- KIT activates PIK3CB group and GRB2.
- FLT3LG activates FLT3.
- FLT3 activates PIK3CB group and GRB2.
- EGF activates EGFR.
- ERBB2 activates PIK3CB group and JAK1/JAK2/JAK3.
- EML4/ALK activates JAK1/JAK2/JAK3 and PIK3CB group.
- EML4/ALK indirectly activates KRAS group.
- RASSF5 binds RASSF1.
- HGF activates MET.
- MET activates GRB2.
- FGF1 group (FGF1, FGF2, FGF22, FGF9, FGF4, FGF3, FGF18, FGF20, FGF8, FGF7, FGF5, FGF17, FGF6, FGF16, FGF10, FGF19, FGF21, FGF23) activates FGFR1 group (FGFR1, FGFR2, FGFR3, FGFR4).
- FGFR1 group activates GRB2.
- NTRK1 group (NTRK1, TPM3, TPR, TFG) acts indirectly on KRAS group.
- RET/CCDC6/NCOA4 acts indirectly on KRAS group.
- RASSF1 has lost its interaction with KRAS group.
- DAPK3 group (DAPK3, DAPK1, DAPK2, 100916127 [DAPK]) has lost its interaction with MAPK1/MAPK3.
- PAX8/PPARG binds RXRA/RXRB/RXRG.
- Estradiol-17beta binds the complex of NCOA1/NCOA3 + FOS/JUN/SP1 + ESR1/ESR2.
- The complex of NCOA1/NCOA3 + FOS/JUN/SP1 + ESR1/ESR2 induces expression of CCND1, MYC and PPARD.
- ZBTB16/RARA induces expression of JUP and CCNA2/CCNA1.
- JUP induces expression of PPARD, MYC and CCND1.
- JUP binds TCF7 group.
- PML/RARA inhibits SPI1.
- PML/RARA induces expression of JUP and CCNA2/CCNA1.
- SPI1 has lost its interaction with CSF3R, CSF2RA and CSF1R.
- RUNX1/RUNX1T1 inhibits SPI1 and CEBPA.
- RUNX1/RUNX1T1 induces expression of JUP.
- RUNX1/RUNX1T1 has lost its interaction with CSF1R.
- CEBPA has lost its interaction with CSF3R, IL6, E2F1/E2F2/E2F3 and MYC.
- RUNX1 has lost its interaction with CSF1R.
- EML4/ALK activates PLCG1/PLCG2.
- Retinoate/9-cis-Retinoic acid has lost its interaction with the complex of RARB + RXRA/RXRB/RXRG.
- Estradiol-17beta binds ESR1/ESR2.

Genes
- DCC (116420529): netrin receptor DCC [K06765]
- CASP3 (100922500): caspase-3 [K02187; EC 3.4.22.56]
- 100922757: caspase-3-like [K02187; EC 3.4.22.56]
- CASP9 (100931481): caspase-9 [K04399; EC 3.4.22.62]
- APPL1 (100921499): DCC-interacting protein 13-alpha [K08733]
- CDH1 (100920258): cadherin-1 [K05689]
- CTNNB1 (100930636): catenin beta-1 isoform X1 [K02105]
- CTNNA3 (100921282): catenin alpha-3 isoform X1 [K05691]
- CTNNA2 (100925228): catenin alpha-2 isoform X1 [K05691]
- 100930828: catenin alpha-1 [K05691]
- AXIN1 (100923576): axin-1 isoform X1 [K02157]
- AXIN2 (100933740): axin-2 isoform X1 [K04385]
- APC (100915224): adenomatous polyposis coli protein isoform X1 [K02085]
- APC2 (100925931): adenomatous polyposis coli protein 2 isoform X1 [K02085]
- GSK3B (100920192): glycogen synthase kinase-3 beta isoform X1 [K03083; EC 2.7.11.26]
- TCF7 (100930141): transcription factor 7 isoform X1 [K02620]
- TCF7L1 (100922609): transcription factor 7-like 1 [K04490]
- TCF7L2 (100922675): transcription factor 7-like 2 isoform X11 [K04491]
- LEF1 (100934638): lymphoid enhancer-binding factor 1 isoform X1 [K04492]
- BIRC5 (100934619): baculoviral IAP repeat-containing protein 5 [K08731]
- MYC (100921308): myc proto-oncogene protein [K04377]
- CCND1 (100917462): G1/S-specific cyclin-D1 [K04503]
- WNT1 (100928059): proto-oncogene Wnt-1 [K03209]
- WNT2 (100918306): protein Wnt-2 isoform X3 [K00182]
- WNT2B (100918389): protein Wnt-2b [K00182]
- WNT3A (100914628): protein Wnt-3a [K00312]
- WNT3 (100935307): proto-oncogene Wnt-3 [K00312]
- WNT4 (100925510): protein Wnt-4 isoform X1 [K00408]
- WNT5A (100917926): protein Wnt-5a [K00444]
- WNT5B (100924415): protein Wnt-5b [K00444]
- WNT6 (100933826): protein Wnt-6 [K00445]
- WNT7B (100925362): protein Wnt-7b [K00572]
- WNT7A (100931119): protein Wnt-7a [K00572]
- WNT8A (100923381): protein Wnt-8a [K00714]
- WNT8B (100934290): protein Wnt-8b [K00714]
- WNT9A (100914365): protein Wnt-9a [K01064]
- WNT9B (100919162): LOW QUALITY PROTEIN: protein Wnt-9b [K01064]
- WNT10A (100917765): protein Wnt-10a [K01357]
- WNT10B (100932979): protein Wnt-10b isoform X2 [K01357]
- WNT11 (100913767): protein Wnt-11 [K01384]
- WNT16 (100921973): protein Wnt-16 [K01558]
- FZD1 (100921540): frizzled-1 [K02432]
- FZD7 (100923425): frizzled-7 [K02432]
- FZD2 (100932536): frizzled-2 [K02235]
- FZD3 (100919821): frizzled-3 isoform X1 [K02329]
- FZD4 (100919498): frizzled-4 [K02354]
- FZD5 (100916636): frizzled-5 [K02375]
- FZD8 (111721152): frizzled-8 [K02375]
- FZD6 (100919476): frizzled-6 isoform X1 [K02376]
- FZD10 (100914963): frizzled-10 [K02842]
- LRP5 (100916936): low-density lipoprotein receptor-related protein 5 [K03068]
- LRP6 (100930633): low-density lipoprotein receptor-related protein 6 [K03068]
- DVL2 (100931932): segment polarity protein dishevelled homolog DVL-2 [K02353]
- DVL3 (100932119): segment polarity protein dishevelled homolog DVL-3 [K02353]
- DVL1 (100932600): segment polarity protein dishevelled homolog DVL-1 [K02353]
- 105749059: proto-oncogene FRAT1 [K03069]
- 100930993: GSK-3-binding protein FRAT2 [K03096]
- F2 (100915186): prothrombin [K01313; EC 3.4.21.5]
- AGT (100932795): angiotensinogen isoform X2 [K09821]
- F2R (100934757): proteinase-activated receptor 1 [K03914]
- F2RL3 (100915832): proteinase-activated receptor 4 [K04236]
- LPAR1 (100928953): lysophosphatidic acid receptor 1 isoform X1 [K04289]
- 100932534: lysophosphatidic acid receptor 1-A-like [K04289]
- LPAR2 (100915220): lysophosphatidic acid receptor 2 [K04291]
- LPAR3 (100915601): lysophosphatidic acid receptor 3 [K04294]
- LPAR4 (100914083): lysophosphatidic acid receptor 4 [K04275]
- LPAR5 (100922143): lysophosphatidic acid receptor 5 [K08390]
- LPAR6 (105749898): lysophosphatidic acid receptor 6 [K04273]
- AGTR1 (100927259): type-1 angiotensin II receptor [K04166]
- GNA12 (100916443): guanine nucleotide-binding protein subunit alpha-12 [K04346]
- GNA13 (100932191): guanine nucleotide-binding protein subunit alpha-13 [K04639]
- ARHGEF12 (100913854): rho guanine nucleotide exchange factor 12 isoform X1 [K07532]
- ARHGEF11 (100927520): rho guanine nucleotide exchange factor 11 isoform X1 [K12331]
- ARHGEF1 (105750075): LOW QUALITY PROTEIN: rho guanine nucleotide exchange factor 1 [K12330]
- PLEKHG5 (100924388): pleckstrin homology domain-containing family G member 5 [K19464]
- RHOA (100921931): transforming protein RhoA [K04513]
- ROCK1 (100916611): rho-associated protein kinase 1 isoform X1 [K04514; EC 2.7.11.39]
- ROCK2 (100916865): rho-associated protein kinase 2 isoform X1 [K17388; EC 2.7.11.39]
- CXCL12 (100918574): stromal cell-derived factor 1 isoform X2 [K10031]
- CXCR4 (100934336): C-X-C chemokine receptor type 4 isoform X1 [K04189]
- GNAI2 (100914706): guanine nucleotide-binding protein G(i) subunit alpha-2 [K04630]
- GNAI1 (100916740): guanine nucleotide-binding protein G(i) subunit alpha-1 isoform X1 [K04630]
- GNAI3 (100928725): guanine nucleotide-binding protein G(i) subunit alpha [K04630]
- PTGER1 (100921047): prostaglandin E2 receptor EP1 subtype [K04258]
- PTGER3 (116423723): prostaglandin E2 receptor EP3 subtype isoform X1 [K04260]
- PTGER4 (100931285): prostaglandin E2 receptor EP4 subtype [K04261]
- GNAS (100930666): guanine nucleotide-binding protein G(s) subunit alpha [K04632]
- ADCY1 (100922193): adenylate cyclase type 1 [K08041; EC 4.6.1.1]
- ADCY2 (100922434): adenylate cyclase type 2 [K08042; EC 4.6.1.1]
- ADCY3 (100925657): adenylate cyclase type 3 [K08043; EC 4.6.1.1]
- ADCY4 (100920243): adenylate cyclase type 4 isoform X1 [K08044; EC 4.6.1.1]
- ADCY6 (100932634): adenylate cyclase type 6 isoform X1 [K08046; EC 4.6.1.1]
- ADCY7 (100929278): adenylate cyclase type 7 isoform X3 [K08047; EC 4.6.1.1]
- ADCY8 (100923926): adenylate cyclase type 8 isoform X1 [K08048; EC 4.6.1.1]
- ADCY9 (100926025): adenylate cyclase type 9 isoform X2 [K08049; EC 4.6.1.1]
- 100913731: cAMP-dependent protein kinase catalytic subunit alpha-like [K04345; EC 2.7.11.11]
- PRKACA (100915481): cAMP-dependent protein kinase catalytic subunit alpha [K04345; EC 2.7.11.11]
- 100929360: cAMP-dependent protein kinase catalytic subunit alpha [K04345; EC 2.7.11.11]
- PRKACB (100934183): cAMP-dependent protein kinase catalytic subunit beta isoform X2 [K04345; EC 2.7.11.11]
- GNB1 (100930507): guanine nucleotide-binding protein G(I)/G(S)/G(T) subunit beta-1 [K04536]
- GNB2 (100917513): guanine nucleotide-binding protein G(I)/G(S)/G(T) subunit beta-2 [K04537]
- GNB3 (100914745): guanine nucleotide-binding protein G(I)/G(S)/G(T) subunit beta-3 [K07825]
- GNB4 (100932612): guanine nucleotide-binding protein subunit beta-4 [K04538]
- GNB5 (100931703): guanine nucleotide-binding protein subunit beta-5 isoform X1 [K04539]
- GNG3 (116419987): guanine nucleotide-binding protein G(I)/G(S)/G(O) subunit gamma-3 [K04540]
- GNG4 (100917856): guanine nucleotide-binding protein G(I)/G(S)/G(O) subunit gamma-4 [K04541]
- GNG5 (100933735): guanine nucleotide-binding protein G(I)/G(S)/G(O) subunit gamma-5 [K04542]
- GNG7 (100920700): guanine nucleotide-binding protein G(I)/G(S)/G(O) subunit gamma-7 [K04543]
- GNG8 (100934873): guanine nucleotide-binding protein G(I)/G(S)/G(O) subunit gamma-8 [K04544]
- GNG10 (116419978): guanine nucleotide-binding protein G(I)/G(S)/G(O) subunit gamma-10 [K04545]
- 100920799: guanine nucleotide-binding protein G(I)/G(S)/G(O) subunit gamma-11 isoform X2 [K04546]
- GNG12 (100914479): guanine nucleotide-binding protein G(I)/G(S)/G(O) subunit gamma-12 [K04347]
- GNG14 (100920266): putative guanine nucleotide-binding protein G(I)/G(S)/G(O) subunit gamma-14 [K04347]
- GNG13 (100927581): guanine nucleotide-binding protein G(I)/G(S)/G(O) subunit gamma-13 [K04547]
- GNGT1 (100920537): guanine nucleotide-binding protein G(T) subunit gamma-T1 [K04548]
- GNGT2 (100915783): guanine nucleotide-binding protein G(I)/G(S)/G(O) subunit gamma-T2 [K04549]
- COL4A3 (100917328): collagen alpha-3(IV) chain [K06237]
- COL4A4 (100917586): collagen alpha-4(IV) chain [K06237]
- COL4A2 (100923249): collagen alpha-2(IV) chain [K06237]
- COL4A1 (100923506): collagen alpha-1(IV) chain [K06237]
- COL4A5 (100931618): collagen alpha-5(IV) chain [K06237]
- LAMA2 (100924495): laminin subunit alpha-2 isoform X4 [K05637]
- LAMA1 (100925578): laminin subunit alpha-1 [K05637]
- LAMA5 (100924531): laminin subunit alpha-5 [K06240]
- LAMA3 (100934145): laminin subunit alpha-3 isoform X1 [K06240]
- LAMA4 (100926054): laminin subunit alpha-4 isoform X1 [K06241]
- LAMB1 (100929086): laminin subunit beta-1 [K05636]
- 100931469: laminin subunit beta-2 [K06243]
- 111719421: laminin subunit beta-2-like [K06243]
- LAMB3 (100922990): LOW QUALITY PROTEIN: laminin subunit beta-3 [K06244]
- LAMB4 (100930114): laminin subunit beta-4 isoform X1 [K06245]
- LAMC1 (100921255): laminin subunit gamma-1 [K05635]
- LAMC2 (100921523): laminin subunit gamma-2 [K06246]
- LAMC3 (100935179): laminin subunit gamma-3 isoform X1 [K06247]
- FN1 (100927509): fibronectin isoform X4 [K05717]
- ITGA2 (105749727): integrin alpha-2 [K06481]
- ITGA2B (100932021): integrin alpha-IIb [K06476]
- ITGA3 (100928379): integrin alpha-3 isoform X1 [K06482]
- ITGA6 (100929219): integrin alpha-6 isoform X1 [K06485]
- ITGAV (100929053): integrin alpha-V [K06487]
- ITGB1 (100913968): integrin beta-1 isoform X1 [K05719]
- PTK2 (100933019): focal adhesion kinase 1 isoform X6 [K05725; EC 2.7.10.2]
- PIK3CB (100929811): phosphatidylinositol 4,5-bisphosphate 3-kinase catalytic subunit beta isoform [K00922; EC 2.7.1.153]
- PIK3CA (100932099): phosphatidylinositol 4,5-bisphosphate 3-kinase catalytic subunit alpha isoform [K00922; EC 2.7.1.153]
- PIK3CD (105749979): phosphatidylinositol 4,5-bisphosphate 3-kinase catalytic subunit delta isoform [K00922; EC 2.7.1.153]
- PIK3R1 (100924976): phosphatidylinositol 3-kinase regulatory subunit alpha isoform X2 [K02649]
- PIK3R2 (100926892): phosphatidylinositol 3-kinase regulatory subunit beta [K02649]
- PIK3R3 (100935230): phosphatidylinositol 3-kinase regulatory subunit gamma isoform X1 [K02649]
- PTEN (100927199): phosphatidylinositol 3,4,5-trisphosphate 3-phosphatase and dual-specificity protein phosphatase PTEN [K01110; EC 3.1.3.16, 3.1.3.48, 3.1.3.67]
- NKX3-1 (100913737): homeobox protein Nkx-3.1 [K09348]
- AKT3 (100913262): RAC-gamma serine/threonine-protein kinase [K04456; EC 2.7.11.1]
- AKT1 (100917987): RAC-alpha serine/threonine-protein kinase [K04456; EC 2.7.11.1]
- AKT2 (100925440): RAC-beta serine/threonine-protein kinase [K04456; EC 2.7.11.1]
- CHUK (100913624): inhibitor of nuclear factor kappa-B kinase subunit alpha isoform X1 [K04467; EC 2.7.11.10]
- IKBKB (100928932): inhibitor of nuclear factor kappa-B kinase subunit beta isoform X1 [K07209; EC 2.7.11.10]
- IKBKG (100926701): NF-kappa-B essential modulator isoform X3 [K07210]
- NFKBIA (100919027): LOW QUALITY PROTEIN: NF-kappa-B inhibitor alpha [K04734]
- NFKB1 (100917619): nuclear factor NF-kappa-B p105 subunit isoform X1 [K02580]
- NFKB2 (100923463): nuclear factor NF-kappa-B p100 subunit [K04469]
- RELA (100932473): transcription factor p65 [K04735]
- PTGS2 (100926756): prostaglandin G/H synthase 2 [K11987; EC 1.14.99.1]
- NOS2 (100927789): nitric oxide synthase, inducible [K13241; EC 1.14.13.39]
- BCL2 (100934666): apoptosis regulator Bcl-2 [K02161]
- 100914028: baculoviral IAP repeat-containing protein 2 isoform X1 [K16060]
- 100933131: baculoviral IAP repeat-containing protein 3 isoform X1 [K16060]
- XIAP (100928240): E3 ubiquitin-protein ligase XIAP [K04725; EC 2.3.2.27]
- BIRC7 (100918596): LOW QUALITY PROTEIN: baculoviral IAP repeat-containing protein 7 [K16061]
- BCL2L1 (100915548): bcl-2-like protein 1 isoform X1 [K04570]
- TRAF1 (100932053): TNF receptor-associated factor 1 [K03172]
- TRAF2 (100934749): TNF receptor-associated factor 2 isoform X1 [K03173; EC 2.3.2.27]
- TRAF3 (100926344): TNF receptor-associated factor 3 isoform X1 [K03174]
- TRAF4 (100932711): TNF receptor-associated factor 4 [K09848]
- TRAF5 (100926831): TNF receptor-associated factor 5 isoform X2 [K09849]
- TRAF6 (100922331): TNF receptor-associated factor 6 [K03175; EC 2.3.2.27]
- MTOR (100931480): serine/threonine-protein kinase mTOR isoform X1 [K07203; EC 2.7.11.1]
- RPS6KB1 (100930707): ribosomal protein S6 kinase beta-1 isoform X2 [K04688; EC 2.7.11.1]
- RPS6KB2 (100935081): ribosomal protein S6 kinase beta-2 isoform X1 [K04688; EC 2.7.11.1]
- BAD (100923199): bcl2-associated agonist of cell death isoform X1 [K02158]
- FOXO1 (100928882): forkhead box protein O1 [K07201]
- MDM2 (100919874): E3 ubiquitin-protein ligase Mdm2 isoform X1 [K06643; EC 2.3.2.27]
- 100920321: E3 ubiquitin-protein ligase Mdm2-like isoform X1 [K06643; EC 2.3.2.27]
- TP53 (100922473): cellular tumor antigen p53 isoform X1 [K04451]
- CDKN1B (100928055): cyclin-dependent kinase inhibitor 1B isoform X1 [K06624]
- CDKN1A (100926666): cyclin-dependent kinase inhibitor 1 [K06625]
- BCR (100920111): breakpoint cluster region protein [K08878; EC 2.7.11.1]
- ABL1 (100930047): tyrosine-protein kinase ABL1 isoform X2 [K06619; EC 2.7.10.2]
- CRKL (100923581): crk-like protein [K04438]
- CRK (116423462): adapter molecule crk isoform X1 [K04438]
- CBL (100920890): E3 ubiquitin-protein ligase CBL [K04707; EC 2.3.2.27]
- 100920045: LOW QUALITY PROTEIN: signal transducer and activator of transcription 5A [K11223]
- STAT5B (100920307): signal transducer and activator of transcription 5B [K11224]
- PIM1 (100931060): serine/threonine-protein kinase pim-1 isoform X1 [K04702; EC 2.7.11.1]
- PIM2 (100919108): serine/threonine-protein kinase pim-2 [K08806; EC 2.7.11.1]
